Phosphatidylglycerol biosynthesis in Paracoccus sphaerophysae

Class: Phospholipid metabolism. Proteins placed by automatic annotation (unreviewed entries).

Sub-pathway: phosphatidylglycerol from CDP-diacylglycerol
Step 2 of 2: phosphatidylglycerophosphatase (EC 3.1.3.27). Genes: IC63_00795 (A0A099FG33)
  a 1,2-diacyl-sn-glycero-3-phospho-(1'-sn-glycero-3'-phosphate) + H2O = a 1,2-diacyl-sn-glycero-3-phospho-(1'-sn-glycerol) + phosphate [RHEA:33751]
